A KEGG organism pathway
Organism: Comamonas flocculans (Prokaryotes > Bacteria > Betaproteobacteria > Comamonas)
Derived from the reference map by orthology, which does not show that the pathway is active here.

[Genes]
* fliE (FOZ74_05750): flagellar hook-basal body complex protein FliE [K02408]
* fliF (FOZ74_05745): flagellar basal body M-ring protein FliF [K02409]
* fliG (FOZ74_05740): flagellar motor switch protein FliG [K02410]
* FOZ74_05735: flagellar assembly protein FliH [K02411]
* fliI (FOZ74_05730): flagellar protein export ATPase FliI [K02412; EC 7.4.2.8]
* fliJ (FOZ74_05725): flagellar export protein FliJ [K02413]
* FOZ74_05720: flagellar hook-length control protein FliK [K02414]
* FOZ74_05715: flagellar basal body protein FliL [K02415]
* fliM (FOZ74_05710): flagellar motor switch protein FliM [K02416]
* fliN (FOZ74_05705): flagellar motor switch protein FliN [K02417]
* FOZ74_05700: flagellar biosynthetic protein FliO [K02418]
* fliP (FOZ74_05695): flagellar type III secretion system pore protein FliP [K02419]
* fliQ (FOZ74_05690): flagellar biosynthesis protein FliQ [K02420]
* fliR (FOZ74_05685): flagellar biosynthetic protein FliR [K02421]
* flhA (FOZ74_05895): flagellar biosynthesis protein FlhA [K02400]
* FOZ74_05900: EscU/YscU/HrcU family type III secretion system export apparatus switch protein [K02401]
* flgA (FOZ74_05865): flagellar basal body P-ring formation protein FlgA [K02386]
* flgB (FOZ74_05860): flagellar basal body rod protein FlgB [K02387]
* flgC (FOZ74_05855): flagellar basal body rod protein FlgC [K02388]
* FOZ74_05850: flagellar hook assembly protein FlgD [K02389]
* FOZ74_05845: flagellar hook protein FlgE [K02390]
* FOZ74_05840: flagellar basal body rod protein FlgF [K02391]
* flgG (FOZ74_05835): flagellar basal-body rod protein FlgG [K02392]
* FOZ74_05830: flagellar basal body L-ring protein FlgH [K02393]
* FOZ74_05820: flagellar basal body P-ring protein FlgI [K02394]
* flgJ (FOZ74_05815): flagellar assembly peptidoglycan hydrolase FlgJ [K02395]
* flgK (FOZ74_05810): flagellar hook-associated protein FlgK [K02396]
* flgL (FOZ74_05805): flagellar hook-associated protein 3 [K02397]
* FOZ74_03605: hypothetical protein [K02406]
* FOZ74_05980: flagellin [K02406]
* FOZ74_05985: flagellin [K02406]
* FOZ74_05990: flagellar cap protein FliD [K02407]
* fliS (FOZ74_05995): flagellar export chaperone FliS [K02422]
* FOZ74_06000: flagellar protein FliT [K02423]
* motA (FOZ74_05920): flagellar motor stator protein MotA [K02556]
* motB (FOZ74_05915): flagellar motor protein MotB [K02557]
* flgM (FOZ74_05870): flagellar biosynthesis anti-sigma factor FlgM [K02398]
* FOZ74_15295: amino acid ABC transporter substrate-binding protein [K02424]
* rpoD (FOZ74_01720): RNA polymerase sigma factor RpoD [K03086]
* flhD (FOZ74_13830): flagellar transcriptional regulator FlhD [K02403]
* flhC (FOZ74_13825): flagellar transcriptional regulator FlhC [K02402]
* rpoN (FOZ74_07650): RNA polymerase factor sigma-54 [K03092]
* FOZ74_05880: RNA polymerase sigma factor FliA [K02405]

This pathway is Flagellar assembly - Comamonas flocculans.
KEGG pathway cof02040
Class: Cellular Processes > Cell motility
